Multi-process regulation > G-protein-dependent signalling > heterotrimeric G-protein complex > component beta
Triticum aestivum, MapMan bin assignment (PLAZA 5.0)

Identifier: 27.9.2.3
Parent bin: Multi-process regulation > G-protein-dependent signalling > heterotrimeric G-protein complex

Genes assigned to this bin (3):
- LOC123087321 (guanine nucleotide-binding protein subunit beta)
- LOC123090623 (guanine nucleotide-binding protein subunit beta)
- TraesCS4D03G0028800
